EMBL GEMs Cupriavidus basilensis 4G11: TCA cycle
Organism: Cupriavidus basilensis 4G11
3 reactions and 6 genes.
The model file names no subsystems; reactions are grouped by the subsystem or pathway that their identifiers have in BiGG, VMH, KEGG or MetaCyc, so a group may be only a fragment of its pathway.

- ATP + Bicarbonate + Pyruvate -> ADP + H+ + Oxaloacetate + Phosphate in the cytosol. Pyruvate carboxylase (EC 6.4.1.1), encoded by WP_043349878.1 or WP_043354126.1 or (WP_043343148.1 and WP_052494404.1).
- NAD+ + Dihydrolipoamide -> H+ + NADH + Lipoamide in the cytosol. Pyruvate dehydrogenase (dihydrolipoamide dehydrogenase) reversible (EC 1.8.1.4), encoded by WP_043347355.1.
- 2-Oxoglutarate + H+ + Lipoamide <-> CO2 + S Succinyldihydrolipoamide in the cytosol. Oxoglutarate dehydrogenase (lipoamide) (EC 1.2.4.2), encoded by WP_043347362.1.

Genes: WP_043347362.1, WP_043349878.1, WP_043354126.1, WP_043343148.1, WP_052494404.1, WP_043347355.1